Viral life cycle - HIV-1 - Xenorhabdus nematophila ATCC 19061
KEGG pathway xne03250
Organism: Xenorhabdus nematophila ATCC 19061 (Prokaryotes > Bacteria > Enterobacteria > Xenorhabdus)
The steps and any description are KEGG's general ones. This genome's genes are matched to them by orthology.
Class: Genetic Information Processing > Information processing in viruses

[Genes]
ppiA (XNC1_4334): peptidyl-prolyl cis-trans isomerase A (rotamase A) [K03767; EC 5.2.1.8]
